Organism: Penicillium nalgiovense. Proteins placed by automatic annotation (unreviewed entries).

Sub-pathway: L-cysteine from L-homocysteine and L-serine
Step 1 of 2: cystathionine beta-synthase (EC 4.2.1.22). Genes: PENNAL_c0005G02332 (A0A1V6Z1T2)
  L-homocysteine + L-serine = L,L-cystathionine + H2O [RHEA:10112]

Pathway: L-cysteine biosynthesis (amino-acid biosynthesis) in Penicillium nalgiovense.
